Chromatin organisation > post-translational histone modification > histone methylation > lysine methylation > COMPASS histone trimethylation complex > component RBL
Beta vulgaris subsp. vulgaris, MapMan bin assignment (MapMan store resource 534)

Identifier: 12.3.1.1.1.2
Parent bin: Chromatin organisation > post-translational histone modification > histone methylation > lysine methylation > COMPASS histone trimethylation complex

Genes assigned to this bin (1):
- bv7_177900_udmo
